Pathway: Protein export - Mycobacterium liflandii
KEGG pathway mli03060
Organism: Mycobacterium liflandii (Prokaryotes > Bacteria > Actinomycetota > Mycobacterium)
The steps and any description are KEGG's general ones. This genome's genes are matched to them by orthology.
Class: Genetic Information Processing > Folding, sorting and degradation

The protein export is the active transport of proteins from the cytoplasm to the exterior of the cell, or to the periplasmic compartment in Gram-negative bacteria. The sec dependent pathway is the general protein export system that transports newly synthesized proteins into or across the cell membrane. The translocation channel is formed from a conserved trimeric membrane protein complex, called the Sec61/SecY complex. The twin-arginine translocation (Tat) pathway is another protein transport system that transports folded proteins in bacteria, archaea, and chloroplasts. Many Tat systems comprise three functionally different membrane proteins, TatA, TatB, and TatC, but TatA and TatE seem to have overlapping functions, with TatA having by far the more important role.

## Genes
  MULP_03457: Anion-transporting ATPase [K01551; EC 7.3.2.7, 7.3.-.-]
  secA1 (MULP_01470): preprotein translocase SecA1 1 subunit [K03070; EC 7.4.2.8]
  secA2 (MULP_02446): preprotein translocase ATPase SecA2 [K03070; EC 7.4.2.8]
  secD (MULP_03030): preprotein translocase subunit SecD [K03072]
  secE (MULP_01090): preprotein translocase subunit SecE [K03073]
  secF (MULP_03029): preprotein translocase subunit SecF [K03074]
  secG (MULP_02689): preprotein translocase subunit SecG [K03075]
  secY (MULP_01202): preprotein translocase subunit SecY [K03076]
  lepB (MULP_01963): signal peptidase I LepB [K03100; EC 3.4.21.89]
  lspA (MULP_03262): lipoprotein signal peptidase LspA [K03101; EC 3.4.23.36]
  ffh (MULP_01949): signal recognition particle protein Ffh [K03106; EC 3.6.5.4]
  ftsY (MULP_01943): fused signal recognition particle receptor [K03110]
  tatA (MULP_02725): sec-independent protein translocase protein TatA [K03116]
  tatB (MULP_04387): sec-independent protein translocase protein TatB [K03117]
  tatC (MULP_02726): sec-independent protein translocase protein TatC [K03118]
  yajC (MULP_03031): preprotein translocase subunit YajC [K03210]
  yidC (MULP_05769): YidC/Oxa1 family membrane protein insertase [K03217]
